Pentose and glucuronate interconversion in Parasedimentitalea marina

Class: Carbohydrate metabolism. Proteins placed by automatic annotation (unreviewed entries).

Member: mannonate dehydratase (EC 4.2.1.8). Genes: uxuA (EBB79_01790, A0A3T0MYA9)
  D-mannonate = 2-dehydro-3-deoxy-D-gluconate + H2O [RHEA:20097]
Member: glucuronate isomerase (EC 5.3.1.12). Genes: uxaC (EBB79_01750, A0A3T0MYB3)
  aldehydo-D-galacturonate = keto-D-tagaturonate [RHEA:27702]
  D-glucuronate = D-fructuronate [RHEA:13049]
